CENPM: predicted functional interactions
Reactome functional interaction network. Organism: Homo sapiens.

CENPM has a predicted functional interaction (classifier score) with MKI67 (0.94), PTTG1 (0.95), SKA3 (0.95), SPAG5 (0.92), TTK (0.89).